Valine, leucine and isoleucine degradation in Alicyclobacillus ferrooxydans TC 34
Subsystem of EMBL GEMs Alicyclobacillus ferrooxydans TC 34, a genome-scale metabolic model of Alicyclobacillus ferrooxydans TC 34. It holds 7 reactions and 9 genes.
The model file names no subsystems; reactions are grouped by the subsystem or pathway that their identifiers have in BiGG, VMH, KEGG or MetaCyc, so a group may be only a fragment of its pathway.

1. 3-hydroxyacyl-CoA dehydratase (3-hydroxyisobutyryl-CoA) (mitochondria) (ECOAH12), EC 4.2.1.17
   H2O + 2-Methylprop-2-enoyl-CoA → (S)-3-Hydroxyisobutyryl-CoA  (cytosol)

2. 2 Methylprop 2 enoyl CoA  2 Methylbut 2 enoyl CoA (ECOAH9ir), EC 4.2.1.17
   H2O + Trans-2-Methylbut-2-enoyl-CoA ⇌ (S)-3-Hydroxy-2-methylbutyryl-CoA  (cytosol)
   Genes: WP_054967741.1 or WP_054970111.1

3. 3 hydroxyacyl CoA dehydrogenase  2 Methylacetoacetyl CoA (HACD9), EC 1.1.1.35
   NAD+ + (S)-3-Hydroxy-2-methylbutyryl-CoA ⇌ H+ + NADH + 2-Methyl-3-acetoacetyl-CoA  (cytosol)
   Genes: WP_083486205.1

4. 2-Methylacetyl-CoA thiolase (MACCOAT), EC 2.3.1.9
   CoA + 2-Methyl-3-acetoacetyl-CoA → Acetyl-CoA + Propanoyl-CoA  (cytosol)
   Genes: WP_054969322.1 or WP_054970144.1

5. 2-oxoisovalerate dehydrogenase (acylating; 4-methyl-2-oxopentaoate) (OIVD1r), EC 1.2.1.25
   4-Methyl-2-oxopentanoate + CoA + NAD+ → CO2 + NADH + Isovaleryl-CoA  (cytosol)
   Genes: WP_054969375.1 and WP_054969376.1 and WP_054969377.1 and WP_054969443.1

6. 2-oxoisovalerate dehydrogenase (acylating; 3-methyl-2-oxobutanoate) (OIVD2), EC 1.2.1.25
   3-Methyl-2-oxobutanoate + CoA + NAD+ → CO2 + NADH + Isobutyryl-CoA  (cytosol)
   Genes: WP_054969375.1 and WP_054969376.1 and WP_054969377.1 and WP_054969443.1

7. 2-oxoisovalerate dehydrogenase (acylating; 3-methyl-2-oxopentanoate) (OIVD3), EC 1.2.1.25
   (S)-3-Methyl-2-oxopentanoate + CoA + NAD+ → CO2 + NADH + 2-Methylbutanoyl-CoA  (cytosol)
   Genes: WP_054969375.1 and WP_054969376.1 and WP_054969377.1 and WP_054969443.1